Arginine biosynthesis in Methylomagnum ishizawai RS11D-Pr

Genome GCF_019670005.1 (Gammaproteobacteria); 11 of 12 orthologous groups present.

- ArgA, N-acetylglutamate synthase (COG1246; EC 2.3.1.1): K5658_RS04635 (WP_221065810.1, 437 aa)
- ArgJ, Glutamate N-acetyltransferase (ornithine transacetylase) (COG1364; EC 2.3.1.1;EC 2.3.1.35): K5658_RS15040 (WP_221066990.1, 396 aa)
- ArgB, N-acetylglutamate kinase (COG0548; EC 2.7.2.8): K5658_RS03480 (WP_221065602.1, 302 aa), K5658_RS04635 (WP_221065810.1, 437 aa)
- ArgC, N-acetyl-gamma-glutamylphosphate reductase (COG0002; EC 1.2.1.38): K5658_RS13890 (WP_221063722.1, 343 aa)
- ArgD, Acetylornithine aminotransferase (COG4992; EC 2.6.1.11;EC 2.6.1.17): K5658_RS04390 (WP_221065766.1, 390 aa), K5658_RS08145 (WP_221066447.1, 463 aa)
- ArgE, Acetylornithine deacetylase (COG0624; EC 3.5.1.16): K5658_RS04630 (WP_221065809.1, 389 aa), K5658_RS09595 (WP_221066710.1, 467 aa), K5658_RS16285 (WP_221064153.1, 375 aa)
- CarA, Carbamoylphosphate synthase small subunit (COG0505; EC 6.3.5.5): K5658_RS14325 (WP_221063798.1, 372 aa)
- CarB, Carbamoylphosphate synthase large subunit (COG0458; EC 6.3.5.5): K5658_RS14030 (WP_221063745.1, 268 aa), K5658_RS14320 (WP_221063797.1, 1074 aa)
- ArgF, Ornithine carbamoyltransferase (COG0078; EC 2.1.3.3): K5658_RS04385 (WP_221065765.1, 305 aa)
- ArgG, Argininosuccinate synthase (COG0137; EC 6.3.4.5): K5658_RS07115 (WP_221066254.1, 408 aa)
- ArgH, Argininosuccinate lyase (COG0165; EC 4.3.2.1): K5658_RS03425 (WP_221065591.1, 466 aa)
Not found in this genome: ArgD (COG0160)
